A KEGG organism pathway
Organism: Roseomonas marmotae (Prokaryotes > Bacteria > Alphaproteobacteria > Roseomonas)
Genes are placed on KEGG's reference pathway by orthology. The organism may not use every step.

[Reaction sequence 1 (genes listed for only part of it)]
1) L-Tyrosine <=> 3-(4-Hydroxyphenyl)pyruvate. L-Tyrosine + 2-Oxoglutarate <=> 3-(4-Hydroxyphenyl)pyruvate + L-Glutamate (R00734, EC 2.6.1.1, 2.6.1.9). Catalysed by aspartate aminotransferase: IAI58_07895, IAI58_07905; histidinol-phosphate aminotransferase: IAI58_06630.
2) 3-(4-Hydroxyphenyl)pyruvate => Homogentisate. Reaction R02521. No gene is listed for this step.
3) Homogentisate => 4-Maleylacetoacetate. Homogentisate + Oxygen <=> 4-Maleylacetoacetate (R02519, EC 1.13.11.5). Catalysed by homogentisate 1,2-dioxygenase: IAI58_20085.
4) 4-Maleylacetoacetate <=> 4-Fumarylacetoacetate (R03181, EC 5.2.1.2). Catalysed by maleylacetoacetate isomerase: maiA (IAI58_00785), maiA (IAI58_20095).
5) 4-Fumarylacetoacetate => Acetoacetate + Fumarate. Acetoacetate + Fumarate <=> 4-Fumarylacetoacetate + H2O (R01364, EC 3.7.1.2). Catalysed by fumarylacetoacetase: fahA (IAI58_20090).

[Further reactions]
  3-Fumarylpyruvate => Pyruvate + Fumarate. 3-Fumarylpyruvate + H2O <=> Fumarate + Pyruvate (R01085, EC 3.7.1.20). Catalysed by fumarylpyruvate hydrolase: IAI58_21480.
  4-Hydroxyphenylacetate => 3,4-Dihydroxyphenylacetate. 4-Hydroxyphenylacetate + Oxygen + NADH + H+ <=> 3,4-Dihydroxyphenylacetate + NAD+ + H2O (R02698, EC 1.14.14.9). Catalysed by flavin reductase (NADH): IAI58_07695.
  4-Hydroxyphenylacetaldehyde => 4-Hydroxyphenylethanol. 4-Hydroxyphenylethanol + NAD+ <=> 4-Hydroxyphenylacetaldehyde + NADH + H+ (R04304, EC 1.1.1.90). Catalysed by aryl-alcohol dehydrogenase: IAI58_17100.
  2,4-Dihydroxyhept-2-enedioate => Succinate semialdehyde. Succinate semialdehyde + Pyruvate <=> 2,4-Dihydroxyhept-2-enedioate (R01647, EC 4.1.2.52). Catalysed by 4-hydroxy-2-oxoheptanedioate aldolase: IAI58_01965.
  Succinate semialdehyde => Succinate. Succinate semialdehyde + NAD+ + H2O <=> Succinate + NADH + H+ (R00713, EC 1.2.1.16). Catalysed by succinate-semialdehyde dehydrogenase / glutarate-semialdehyde dehydrogenase: IAI58_11830, IAI58_13780.
  Succinate semialdehyde => Succinate. Succinate semialdehyde + NADP+ + H2O <=> Succinate + NADPH + H+ (R00714, EC 1.2.1.16, 1.2.1.79). Catalysed by succinate-semialdehyde dehydrogenase / glutarate-semialdehyde dehydrogenase: IAI58_11830, IAI58_13780.
  3-Hydroxyphenylacetate => 3,4-Dihydroxyphenylacetate. 3-Hydroxyphenylacetate + Oxygen + NADH + H+ <=> 3,4-Dihydroxyphenylacetate + NAD+ + H2O (R03299, EC 1.14.14.9). Catalysed by flavin reductase (NADH): IAI58_07695.
  (R)-3-(4-Hydroxyphenyl)lactate <=> 3-(4-Hydroxyphenyl)pyruvate. (R)-3-(4-Hydroxyphenyl)lactate + NAD+ <=> 3-(4-Hydroxyphenyl)pyruvate + NADH + H+ (R03337, EC 1.1.1.237). Catalysed by hydroxycarboxylate dehydrogenase B: IAI58_14260.
  (R)-3-(4-Hydroxyphenyl)lactate <=> 3-(4-Hydroxyphenyl)pyruvate. (R)-3-(4-Hydroxyphenyl)lactate + NADP+ <=> 3-(4-Hydroxyphenyl)pyruvate + NADPH + H+ (R03339, EC 1.1.1.237). Catalysed by hydroxycarboxylate dehydrogenase B: IAI58_14260.
  3,4-Dihydroxyphenylethyleneglycol <=> 3,4-Dihydroxymandelaldehyde. 3,4-Dihydroxyphenylethyleneglycol + NAD+ <=> 3,4-Dihydroxymandelaldehyde + NADH + H+ (R04880, EC 1.1.1.1). Catalysed by S-(hydroxymethyl)glutathione dehydrogenase / alcohol dehydrogenase: IAI58_19625; alcohol dehydrogenase, propanol-preferring: IAI58_02655.

[Compounds on the reference map, across all species]
Pyruvate; Succinate; L-Tyrosine; Fumarate; Phenol; Acetoacetate; Succinate semialdehyde; 3,4-Dihydroxy-L-phenylalanine; Tyramine; Hydroquinone; Homogentisate; L-Noradrenaline; 2,5-Dihydroxybenzoate; 4-Hydroxyphenylacetate; L-Adrenaline; 4-Coumarate; Dopaquinone; 4-Maleylacetoacetate; 3,5-Diiodo-L-tyrosine; 4-Fumarylacetoacetate; 3,4-Dihydroxyphenylacetate; 3-(4-Hydroxyphenyl)pyruvate; Maleic acid; L-Dopachrome; Thyroxine; Rosmarinate; Maleylpyruvate; N-Methyltyramine; Triiodothyronine; 3-Fumarylpyruvate; 3-Iodo-L-tyrosine; 2-Oxohept-3-enedioate; 4-Chlorophenylacetate; Dopamine; 4-Hydroxyphenylacetaldehyde; (R)-3-(4-Hydroxyphenyl)lactate; 3,4-Dihydroxyphenylacetaldehyde; 3-(3,4-Dihydroxyphenyl)pyruvate; 5-Carboxy-2-oxohept-3-enedioate; 5,6-Dihydroxyindole-2-carboxylate; 5-Carboxymethyl-2-hydroxymuconate; 3-Amino-3-(4-hydroxyphenyl)propanoate; 2-Hydroxy-5-carboxymethylmuconate semialdehyde; 4-(L-Alanin-3-yl)-2-hydroxy-cis,cis-muconate 6-semialdehyde; 5-(L-Alanin-3-yl)-2-hydroxy-cis,cis-muconate 6-semialdehyde; 4-Hydroxyphenylacetyl-CoA; 2-Hydroxy-3-(4-hydroxyphenyl)propenoate; 3,4-Dihydroxyphenylethyleneglycol; 3,4-Dihydroxymandelaldehyde; 5,6-Dihydroxyindole; Indole-5,6-quinone; 3,4-Dihydroxymandelate; 3-Methoxy-4-hydroxyphenylacetaldehyde; Homovanillate; 3-Methoxy-4-hydroxyphenylglycolaldehyde; 3-Methoxy-4-hydroxymandelate; Gentisate aldehyde; 3-Methoxytyramine; L-Metanephrine; L-Normetanephrine; 3-Hydroxyphenylacetate; 3-Methoxy-4-hydroxyphenylethyleneglycol; 4-Hydroxyphenylacetylglutamic acid; p-Hydroxyphenylacetylglycine; 2-Hydroxyhepta-2,4-dienedioate; 2-Carboxy-2,3-dihydro-5,6-dihydroxyindole; 4-Hydroxyphenylethanol; Salidroside; Stizolobate; Stizolobinate; Hordenine; 2,4-Dihydroxyhept-2-enedioate; 3,4-Dihydroxyphenylpropanoate; Cysteinyldopa; Phaeomelanin; Eumelanin; 5,6-Indolequinone-2-carboxylic acid; (R)-3-(3,4-Dihydroxyphenyl)lactate; Atromentin

The pathway described above: Tyrosine metabolism - Roseomonas marmotae
KEGG pathway rmt00350
Class: Metabolism > Amino acid metabolism

[Related pathways]
  Citrate cycle (TCA cycle); Phenylalanine metabolism; Phenylalanine, tyrosine and tryptophan biosynthesis; Pyruvate metabolism; Dioxin degradation; Butanoate metabolism
